# Carbon fixation in photosynthetic organisms - Methylobacterium brachiatum
KEGG pathway mbrc00710
Organism: Methylobacterium brachiatum (Prokaryotes > Bacteria > Alphaproteobacteria > Methylobacterium)
Genes are placed on KEGG's reference pathway by orthology. The organism may not use every step.
Only part of this genome's gene assignments is listed here.
Class: Metabolism > Energy metabolism

Reactions:
* 3-Phospho-D-glyceroyl phosphate => D-Glyceraldehyde 3-phosphate. D-Glyceraldehyde 3-phosphate + Orthophosphate + NAD+ <=> 3-Phospho-D-glyceroyl phosphate + NADH + H+ (R01061, EC 1.2.1.12). Catalysed by glyceraldehyde 3-phosphate dehydrogenase (phosphorylating): gap (EBB05_00850).
* D-Ribose 5-phosphate <=> D-Ribulose 5-phosphate (R01056, EC 5.3.1.6). Catalysed by ribose 5-phosphate isomerase A: rpiA (EBB05_01465).
* Phosphoenolpyruvate => Oxaloacetate. Orthophosphate + Oxaloacetate <=> H2O + Phosphoenolpyruvate + CO2 (R00345, EC 4.1.1.31). Catalysed by phosphoenolpyruvate carboxylase: EBB05_24685.
